One subsystem of AGORA2 Klebsiella michiganensis 10 5242, a genome-scale metabolic model of Klebsiella michiganensis 10 5242, version 2.01: 23 reactions and 21 genes.
Reactions are grouped by the subsystem they have in other AGORA2 strains.

1. Carbamoyl-Phosphate Synthase (Glutamine-Hydrolysing), EC 6.3.5.5
   2 ATP + L-glutamine + Water + Bicarbonate → 2 ADP + Carbamoyl phosphate + L-glutamate + 2 proton + hydrogenphosphate  (cytoplasm)
   Genes: Klebsiella_michiganensis_10_5242__.RAST.CDS.5217 and Klebsiella_michiganensis_10_5242__.RAST.CDS.5216

2. aspartate carbamoyltransferase, EC 2.1.3.2
   L-aspartate + Carbamoyl phosphate → N-Carbamoyl-L-aspartate + proton + hydrogenphosphate  (cytoplasm)
   Genes: Klebsiella_michiganensis_10_5242__.RAST.CDS.4963 or Klebsiella_michiganensis_10_5242__.RAST.CDS.4962

3. Dihydroorotase, EC 3.5.2.3
   (S)-dihydroorotate + Water ⇌ N-Carbamoyl-L-aspartate + proton  (cytoplasm)
   Genes: Klebsiella_michiganensis_10_5242__.RAST.CDS.1119

4. CTP Synthase (Glutamine), EC 6.3.4.2
   ATP + L-glutamine + Water + UTP → ADP + CTP + L-glutamate + 2 proton + hydrogenphosphate  (cytoplasm)
   Genes: Klebsiella_michiganensis_10_5242__.RAST.CDS.1199 or Klebsiella_michiganensis_10_5242__.RAST.CDS.3311 or Klebsiella_michiganensis_10_5242__.RAST.CDS.952

5. dihydoorotic acid dehydrogenase (quinone8), EC 1.3.5.2
   (S)-dihydroorotate + Ubiquinone-8 → Orotate + Ubiquinol-8  (cytoplasm)
   Genes: Klebsiella_michiganensis_10_5242__.RAST.CDS.910

6. Orotidine-5-phosphate pyrophosphate phosphoribosyltransferase, EC 2.4.2.10
   Orotate + 5-Phospho-alpha-D-ribose 1-diphosphate → Orotidine 5-phosphate + Diphosphate  (cytoplasm)
   Genes: Klebsiella_michiganensis_10_5242__.RAST.CDS.4256

7. Orotidine-5-Phosphate Decarboxylase, EC 4.1.1.23
   proton + Orotidine 5-phosphate → Carbon dioxide + UMP  (cytoplasm)
   Genes: Klebsiella_michiganensis_10_5242__.RAST.CDS.1292

8. dihydroorotic acid (menaquinone-8), EC 1.3.5.2
   (S)-dihydroorotate + Menaquinone 8 → Menaquinol 8 + Orotate  (cytoplasm)
   Genes: Klebsiella_michiganensis_10_5242__.RAST.CDS.910

9. Uridine Kinase (ATP:Uridine), EC 2.7.1.213, 2.7.1.48
   ATP + Uridine → ADP + proton + UMP  (cytoplasm)
   Genes: Klebsiella_michiganensis_10_5242__.RAST.CDS.2587

10. cytidine kinase (dCTP:Cytidine), EC 2.7.1.48
   Cytidine + dCTP → CMP + dCDP + proton  (cytoplasm)
   Genes: Klebsiella_michiganensis_10_5242__.RAST.CDS.2587

11. cytidine kinase (dUTP:Cytidine), EC 2.7.1.48
   Cytidine + dUTP → CMP + dUDP + proton  (cytoplasm)
   Genes: Klebsiella_michiganensis_10_5242__.RAST.CDS.2587

12. cytidine kinase (dATP:Cytidine), EC 2.7.1.48
   Cytidine + dATP → CMP + dADP + proton  (cytoplasm)
   Genes: Klebsiella_michiganensis_10_5242__.RAST.CDS.2587

13. cytidine kinase (dGTP:Cytidine), EC 2.7.1.48
   Cytidine + dGTP → CMP + dGDP + proton  (cytoplasm)
   Genes: Klebsiella_michiganensis_10_5242__.RAST.CDS.2587

14. cytidine kinase (dTTP:Cytidine), EC 2.7.1.48
   Cytidine + dTTP → CMP + dTDP + proton  (cytoplasm)
   Genes: Klebsiella_michiganensis_10_5242__.RAST.CDS.2587

15. uridine kinase (GTP:Uridine), EC 2.7.1.48
   GTP + Uridine → GDP + proton + UMP  (cytoplasm)
   Genes: Klebsiella_michiganensis_10_5242__.RAST.CDS.2587

16. uridine kinase (ITP:Uridine), EC 2.7.1.48
   ITP(3-) + Uridine → proton + IDP(3-) + UMP  (cytoplasm)
   Genes: Klebsiella_michiganensis_10_5242__.RAST.CDS.2587

17. uridine kinase (UTP:Uridine), EC 2.7.1.48
   Uridine + UTP → proton + UDP + UMP  (cytoplasm)
   Genes: Klebsiella_michiganensis_10_5242__.RAST.CDS.2587

18. uridine kinase (dCTP:Uridine), EC 2.7.1.48
   dCTP + Uridine → dCDP + proton + UMP  (cytoplasm)
   Genes: Klebsiella_michiganensis_10_5242__.RAST.CDS.2587

19. uridine kinase (dUTP:Uridine), EC 2.7.1.48
   dUTP + Uridine → dUDP + proton + UMP  (cytoplasm)
   Genes: Klebsiella_michiganensis_10_5242__.RAST.CDS.2587

20. uridine kinase (dATP:Uridine), EC 2.7.1.48
   dATP + Uridine → dADP + proton + UMP  (cytoplasm)
   Genes: Klebsiella_michiganensis_10_5242__.RAST.CDS.2587

21. uridine kinase (dGTP:Uridine), EC 2.7.1.48
   dGTP + Uridine → dGDP + proton + UMP  (cytoplasm)
   Genes: Klebsiella_michiganensis_10_5242__.RAST.CDS.2587

22. uridine kinase (dTTP:Uridine), EC 2.7.1.48
   dTTP + Uridine → dTDP + proton + UMP  (cytoplasm)
   Genes: Klebsiella_michiganensis_10_5242__.RAST.CDS.2587

23. yUMP synthetase, EC 4.2.1.70
   alpha-D-Ribose 5-phosphate + uracil ⇌ Water + Pseudouridine 5-phosphate  (cytoplasm)
   Genes: (Klebsiella_michiganensis_10_5242__.RAST.CDS.3814 and Klebsiella_michiganensis_10_5242__.RAST.CDS.2837) or (Klebsiella_michiganensis_10_5242__.RAST.CDS.1183 and Klebsiella_michiganensis_10_5242__.RAST.CDS.1131 and Klebsiella_michiganensis_10_5242__.RAST.CDS.1275 and (Klebsiella_michiganensis_10_5242__.RAST.CDS.5235 or Klebsiella_michiganensis_10_5242__.RAST.CDS.2272) and Klebsiella_michiganensis_10_5242__.RAST.CDS.2721 and Klebsiella_michiganensis_10_5242__.RAST.CDS.3076)

Genes: Klebsiella_michiganensis_10_5242__.RAST.CDS.4963, Klebsiella_michiganensis_10_5242__.RAST.CDS.4962, Klebsiella_michiganensis_10_5242__.RAST.CDS.5217, Klebsiella_michiganensis_10_5242__.RAST.CDS.5216, Klebsiella_michiganensis_10_5242__.RAST.CDS.1199, Klebsiella_michiganensis_10_5242__.RAST.CDS.3311, Klebsiella_michiganensis_10_5242__.RAST.CDS.952, Klebsiella_michiganensis_10_5242__.RAST.CDS.910, Klebsiella_michiganensis_10_5242__.RAST.CDS.1119, Klebsiella_michiganensis_10_5242__.RAST.CDS.1292, Klebsiella_michiganensis_10_5242__.RAST.CDS.4256, Klebsiella_michiganensis_10_5242__.RAST.CDS.2587, Klebsiella_michiganensis_10_5242__.RAST.CDS.3814, Klebsiella_michiganensis_10_5242__.RAST.CDS.2837, Klebsiella_michiganensis_10_5242__.RAST.CDS.1183, Klebsiella_michiganensis_10_5242__.RAST.CDS.1131, Klebsiella_michiganensis_10_5242__.RAST.CDS.1275, Klebsiella_michiganensis_10_5242__.RAST.CDS.5235, Klebsiella_michiganensis_10_5242__.RAST.CDS.2272, Klebsiella_michiganensis_10_5242__.RAST.CDS.2721, Klebsiella_michiganensis_10_5242__.RAST.CDS.3076

Subsystem: Pyrimidine synthesis